Organism: Oceanospirillum linum. Proteins placed by automatic annotation (unreviewed entries).

Sub-pathway: phosphatidylglycerol from CDP-diacylglycerol
Step 2 of 2: phosphatidylglycerophosphatase (EC 3.1.3.27). Genes: BTA35_0216255 (A0A1T1H7R4)
  a 1,2-diacyl-sn-glycero-3-phospho-(1'-sn-glycero-3'-phosphate) + H2O = a 1,2-diacyl-sn-glycero-3-phospho-(1'-sn-glycerol) + phosphate [RHEA:33751]

Pathway: phosphatidylglycerol biosynthesis (phospholipid metabolism) in Oceanospirillum linum.
